# Acarbose and validamycin biosynthesis - Brasilonema octagenarum
KEGG pathway box00525
Organism: Brasilonema octagenarum (Prokaryotes > Bacteria > Cyanobacteriota > Brasilonema)
Derived from the reference map by orthology, which does not show that the pathway is active here.
Only part of this genome's gene assignments is listed here.
Class: Metabolism > Biosynthesis of other secondary metabolites

Reactions:
  dTDP-glucose => dTDP-4-oxo-6-deoxy-D-glucose. dTDP-glucose <=> dTDP-4-oxo-6-deoxy-D-glucose + H2O (R06513, EC 4.2.1.46). Catalysed by dTDP-glucose 4,6-dehydratase: rfbB (DP113_05120), rfbB (DP113_16575).
